A KEGG organism pathway
Organism: Cobetia sp. AM6 (Prokaryotes > Bacteria > other Gammaproteobacteria > Cobetia)
Derived from the reference map by orthology, which does not show that the pathway is active here.

Genes:
nth (CLAM6_23720): endonuclease III [K10773; EC 3.2.2.-, 4.2.99.18]
ung (CLAM6_24180): uracil-DNA glycosylase [K03648; EC 3.2.2.27]
mutY (CLAM6_02220): A/G-specific adenine glycosylase [K03575; EC 3.2.2.31]
mutM (CLAM6_31820): formamidopyrimidine-DNA glycosylase [K10563; EC 3.2.2.23, 4.2.99.18]
tag (CLAM6_30870): DNA-3-methyladenine glycosylase I [K01246; EC 3.2.2.20]
CLAM6_09150: exodeoxyribonuclease III [K01142; EC 3.1.11.2]
crc (CLAM6_34160): catabolite repression control protein [K01142; EC 3.1.11.2]
CLAM6_02340: DNA polymerase I [K02335; EC 2.7.7.7]
recJ (CLAM6_32150): single-stranded-DNA-specific exonuclease [K07462; EC 3.1.-.-]
ligA (CLAM6_03840): DNA ligase [K01972; EC 6.5.1.2]

The pathway described above: Base excision repair - Cobetia sp. AM6
KEGG pathway cobe03410
Class: Genetic Information Processing > Replication and repair
